A KEGG organism pathway
Organism: Zonotrichia albicollis (white-throated sparrow) (Eukaryotes > Animals > Birds > Passeriformes)
The steps and any description are KEGG's general ones. This genome's genes are matched to them by orthology.

[Interactions and regulation (reference wiring, genes placed by orthology)]
- Key: -> activation, -| inhibition, => induced expression, =| repressed expression, --- binding, -+- dissociation, ..> indirect effect, -/- lost interaction, ... state change.
- COL1A2 group (COL1A2, COL4A6, COL4A1, COL4A4, COL4A5, COL4A2, COL4A3, COL6A3, COL6A1, COL6A2, COL9A2, COL9A1, COL9A3) -> the complex of ITGB1 + ITGA1
- LAMC1 group (LAMC1, LAMB1, LAMA1, LAMA2, LAMA5, LAMA3, LAMA4, LAMB2, LAMB4, LAMC2, LAMC3) -> the complex of ITGB1 + ITGA1
- COL1A2 group -> the complex of ITGA2 + ITGB1
- LAMC1 group -> the complex of ITGA2 + ITGB1
- FN1 -> the complex of ITGA8 + ITGB1
- VTN -> the complex of ITGA8 + ITGB1
- TNR/TNC -> the complex of ITGA8 + ITGB1
- the complex of NPNT + FREM1/FREM2 + FRAS1 -> the complex of ITGA8 + ITGB1
- VTN -> the complex of ITGAV + ITGB3
- FN1 -> the complex of ITGAV + ITGB3
- VWF -> the complex of ITGAV + ITGB3
- SPP1 -> the complex of ITGAV + ITGB3
- IBSP -> the complex of ITGAV + ITGB3
- DMP1 -> the complex of ITGAV + ITGB3
- MEPE -> the complex of ITGAV + ITGB3
- COL1A2 group -> CD44
- CD44 is linked to Hyaluronic acid via Hyaluronic acid
- FN1 -> CD44
- LAMC1 group -> CD44
- COL1A2 group -> SDC1/SDC4
- FN1 -> SDC1/SDC4
- CHAD -> the complex of ITGA2 + ITGB1
- LAMC1 group -> ITGB1
- RELN -> ITGB1
- THBS1 group (THBS1, THBS4, THBS2, THBS3, COMP) -> ITGB1
- COL1A2 group -> ITGB1
- TNR/TNC -> the complex of ITGA9 + ITGB1
- SPP1 -> the complex of ITGA9 + ITGB1
- COL1A2 group -> the complex of ITGA9 + ITGB1
- LAMC1 group -> the complex of ITGA9 + ITGB1
- TNR/TNC -> the complex of ITGAV + ITGB3
- THBS1 group -> the complex of ITGAV + ITGB3
- VTN -> ITGB3
- FN1 -> ITGB3
- VWF -> ITGB3
- THBS1 group -> ITGB3
- THBS1 group -> SDC1/SDC4
- TNR/TNC -> SDC1/SDC4
- LAMC1 group -> SV2C/SV2B
- FN1 -> ITGB1
- FN1 -> the complex of ITGA4 + ITGB1
- SPP1 -> the complex of ITGA4 + ITGB1
- COL1A2 group -> ITGB1
- COL1A2 group -> the complex of ITGA11 + ITGB1
- FN1 -> the complex of ITGAV + ITGB1
- VTN -> the complex of ITGAV + ITGB5
- IBSP -> the complex of ITGAV + ITGB5
- SPP1 -> the complex of ITGAV + ITGB5
- FN1 -> the complex of ITGB6 + ITGAV
- THBS1 group -> CD36
- VWF -> the complex of GP9 + GP1BB + 102069844 [GP1BA] + GP5
- FN1 -> ITGB1
- LAMC1 group -> the complex of ITGA6 + ITGB1
- SPP1 -> the complex of ITGAV + ITGB1
- VTN -> the complex of ITGAV + ITGB1
- TNR/TNC -> the complex of ITGB6 + ITGAV
- COL1A2 group -> the complex of ITGB8 + ITGAV
- FN1 -> the complex of ITGB8 + ITGAV
- LAMC1 group -> the complex of ITGB8 + ITGAV
- LAMC1 group -> DAG1
- THBS1 group -> CD47
- LAMC1 group -> ITGB1
- FN1 -> ITGA4
- VTN -> the complex of ITGB8 + ITGAV
- LAMC1 group -> the complex of ITGB4 + ITGA6
- HMMR is linked to Hyaluronic acid via Hyaluronic acid

[Genes]
- COL1A2 (102071153): collagen alpha-2(I) chain [K06236]
- COL4A6 (102061481): collagen alpha-6(IV) chain [K06237]
- COL4A1 (102065160): collagen alpha-1(IV) chain [K06237]
- COL4A4 (102066966): collagen alpha-4(IV) chain isoform X1 [K06237]
- COL4A5 (102064000): collagen alpha-5(IV) chain isoform X1 [K06237]
- COL4A2 (102064991): collagen alpha-2(IV) chain [K06237]
- COL4A3 (102066789): collagen alpha-3(IV) chain [K06237]
- COL6A3 (102063589): collagen alpha-3(VI) chain isoform X1 [K06238]
- COL6A1 (102073039): collagen alpha-1(VI) chain [K06238]
- COL6A2 (102073215): collagen alpha-2(VI) chain isoform X1 [K06238]
- COL9A2 (102069974): collagen alpha-2(IX) chain [K08131]
- COL9A1 (102061478): collagen alpha-1(IX) chain [K08131]
- COL9A3 (102064127): collagen alpha-3(IX) chain [K08131]
- LAMA1 (102070648): laminin subunit alpha-1 [K05637]
- LAMA2 (102068029): laminin subunit alpha-2 isoform X2 [K05637]
- LAMA5 (102063076): laminin subunit alpha-5 [K06240]
- LAMA3 (102066143): laminin subunit alpha-3 isoform X1 [K06240]
- LAMA4 (102066476): laminin subunit alpha-4 [K06241]
- LAMB1 (102061132): laminin subunit beta-1 [K05636]
- LAMB2 (102072659): laminin subunit beta-2 [K06243]
- LAMB4 (102061313): laminin subunit beta-4 [K06245]
- LAMC1 (102064525): laminin subunit gamma-1 [K05635]
- LAMC2 (102073928): laminin subunit gamma-2 [K06246]
- LAMC3 (102067631): laminin subunit gamma-3 [K06247]
- CHAD (102065072): chondroadherin [K06248]
- RELN (102066529): reelin [K06249; EC 3.4.21.-]
- THBS1 (102071926): thrombospondin-1 [K16857]
- THBS4 (102072023): thrombospondin-4 [K04659]
- THBS2 (102063555): thrombospondin-2 [K04659]
- THBS3 (102070801): thrombospondin-3 [K04659]
- COMP (102070975): cartilage oligomeric matrix protein [K04659]
- FN1 (102064120): fibronectin [K05717]
- SPP1 (102065208): osteopontin [K06250]
- VTN (102063970): vitronectin [K06251]
- TNR (102066859): tenascin-R [K06252]
- TNC (102069014): tenascin [K06252]
- NPNT (102069333): nephronectin isoform X1 [K06824]
- FRAS1 (102070090): extracellular matrix protein FRAS1 [K23379]
- FREM1 (102060445): FRAS1-related extracellular matrix protein 1 isoform X1 [K23380]
- FREM2 (102074395): FRAS1-related extracellular matrix protein 2 [K23380]
- VWF (102074171): von Willebrand factor [K03900]
- IBSP (102070420): bone sialoprotein 2 [K06253]
- DMP1 (102070591): dentin matrix acidic phosphoprotein 1 [K23328]
- MEPE (102070234): matrix extracellular phosphoglycoprotein isoform X1 [K26442]
- ITGA1 (102071539): integrin alpha-1 isoform X1 [K06480]
- ITGA2 (102071182): integrin alpha-2 isoform X1 [K06481]
- ITGA4 (102065268): integrin alpha-4 [K06483]
- ITGA6 (102069097): integrin alpha-6 isoform X2 [K06485]
- ITGA8 (102075103): integrin alpha-8 [K06584]
- ITGA9 (102071943): integrin alpha-9 [K06585]
- ITGA11 (102069264): integrin alpha-11 [K06587]
- ITGAV (102065707): integrin alpha-V [K06487]
- ITGB1 (102060850): integrin beta-1 [K05719]
- ITGB3 (102065248): integrin beta-3 isoform X1 [K06493]
- ITGB4 (102066442): integrin beta-4 [K06525]
- ITGB5 (102073355): integrin beta-5 [K06588]
- ITGB6 (102064405): integrin beta-6 [K06589]
- ITGB8 (102065557): integrin beta-8 isoform X1 [K06591]
- CD44 (102066993): CD44 antigen isoform X1 [K06256]
- SDC1 (102064061): syndecan-1 [K06257]
- SDC4 (102060452): syndecan-4 [K16338]
- SV2C (102071063): synaptic vesicle glycoprotein 2C [K06258]
- SV2B (102067594): synaptic vesicle glycoprotein 2B [K06258]
- CD36 (102069244): platelet glycoprotein 4 [K06259]
- GP5 (102066908): LOW QUALITY PROTEIN: platelet glycoprotein V [K06260]
- 102069844: platelet glycoprotein Ib alpha chain-like [K06261]
- GP1BB (102068996): platelet glycoprotein Ib beta chain [K06262]
- GP9 (102068238): platelet glycoprotein IX [K06263]
- DAG1 (102075173): dystroglycan [K06265]
- CD47 (102072896): leukocyte surface antigen CD47 [K06266]
- HMMR (102071287): hyaluronan mediated motility receptor [K06267]

Name of this pathway: ECM-receptor interaction - Zonotrichia albicollis (white-throated sparrow)
KEGG pathway zab04512
Class: Environmental Information Processing > Signaling molecules and interaction

The extracellular matrix (ECM) consists of a complex mixture of structural and functional macromolecules and serves an important role in tissue and organ morphogenesis and in the maintenance of cell and tissue structure and function. Specific interactions between cells and the ECM are mediated by transmembrane molecules, mainly integrins and perhaps also proteoglycans, CD36, or other cell-surface-associated components. These interactions lead to a direct or indirect control of cellular activities such as adhesion, migration, differentiation, proliferation, and apoptosis. In addition, integrins function as mechanoreceptors and provide a force-transmitting physical link between the ECM and the cytoskeleton. Integrins are a family of glycosylated, heterodimeric transmembrane adhesion receptors that consist of noncovalently bound alpha- and beta-subunits.
